(R)-pantothenate biosynthesis in Lactiplantibacillus fabifermentans DSM 21115

Class: Cofactor biosynthesis. Proteins placed by automatic annotation (unreviewed entries).

Sub-pathway: (R)-pantoate from 3-methyl-2-oxobutanoate
Step 2 of 2: 2-dehydropantoate 2-reductase (EC 1.1.1.169). Genes: DY78_GL002889 (A0A0R2NPX7)
  (R)-pantoate + NADP(+) = 2-dehydropantoate + NADPH + H(+) [RHEA:16233]
